One subsystem of Psteckii (Penicillium-GEMs), a genome-scale metabolic model of Penicillium steckii: 26 reactions and 22 genes.
The model file names no subsystems; reactions are grouped by the subsystem or pathway that their identifiers have in BiGG, VMH, KEGG or MetaCyc, so a group may be only a fragment of its pathway.

1. no name ENZRXN-12792
   isopentenyl diphosphate ⇌ dimethylallyl diphosphate  (CCO-CYTOSOL)
   Genes: PENSP13T00000002203

2. no name ENZRXN-12472
   dimethylallyl diphosphate + isopentenyl diphosphate → diphosphate + geranyl diphosphate  (CCO-CYTOSOL)
   Genes: PENSP13T00000000508

3. no name ENZRXN-24208
   geranyl diphosphate + isopentenyl diphosphate → diphosphate + (2E,6E)-farnesyl diphosphate  (CCO-CYTOSOL)
   Genes: PENSP13T00000009374

4. no name ENZRXN-8945
   7,8-dihydroneopterin → 6-(hydroxymethyl)-7,8-dihydropterin + glycolaldehyde  (CCO-CYTOSOL)
   Genes: PENSP13T00000007251

5. no name ENZRXN-22993
   6-(hydroxymethyl)-7,8-dihydropterin + ATP → AMP + H+ + (7,8-dihydropterin-6-yl)methyl diphosphate  (CCO-CYTOSOL)
   Genes: PENSP13T00000007251

6. no name ENZRXN-22994
   4-aminobenzoate + (7,8-dihydropterin-6-yl)methyl diphosphate → diphosphate + 7,8-dihydropteroate  (CCO-CYTOSOL)
   Genes: PENSP13T00000007251

7. no name ENZRXN66-3827
   7,8-dihydropteroate + L-glutamate + ATP → ADP + H+ + 7,8-dihydrofolate monoglutamate + phosphate  (CCO-CYTOSOL)

8. no name ENZRXN-16865
   2-oxoglutarate + L-phenylalanine ⇌ 2-oxo-3-phenylpropanoate + L-glutamate  (CCO-CYTOSOL)
   Genes: PENSP13T00000007459

9. no name ENZRXN-16919
   2-oxoglutarate + L-tyrosine ⇌ 4-hydroxyphenylpyruvate + L-glutamate  (CCO-CYTOSOL)
   Genes: PENSP13T00000002430

10. no name GTP-CYCLOHYDRO-I-ENZRXN
   GTP + H2O → 7,8-dihydroneopterin 3'-triphosphate + formate + H+  (CCO-CYTOSOL)
   Genes: PENSP13T00000003620

11. no name ENZRXN-1401
   phosphoenolpyruvate + H2O + D-erythrose 4-phosphate → 3-deoxy-D-arabino-heptulosonate 7-phosphate + phosphate  (CCO-CYTOSOL)
   Genes: PENSP13T00000000977 or PENSP13T00000003939 or PENSP13T00000007228

12. no name ENZRXN-1441
   3-deoxy-D-arabino-heptulosonate 7-phosphate → phosphate + 3-dehydroquinate  (CCO-CYTOSOL)
   Genes: PENSP13T00000000694 or PENSP13T00000002321

13. no name ENZRXN-17386
   3-dehydroquinate → 3-dehydroshikimate + H2O  (CCO-CYTOSOL)
   Genes: PENSP13T00000000694 or PENSP13T00000002321 or PENSP13T00000003286

14. no name SHIKIMATE-5-DEHYDROGENASE-ENZRXN
   H+ + 3-dehydroshikimate + NADPH → NADP+ + shikimate  (CCO-CYTOSOL)
   Genes: PENSP13T00000000694 or PENSP13T00000002321 or PENSP13T00000009801 or PENSP13T00000010290

15. no name SHIKIMATE-KINASEII-ENZRXN
   ATP + shikimate → shikimate 3-phosphate + H+ + ADP  (CCO-CYTOSOL)
   Genes: PENSP13T00000000694 or PENSP13T00000002321

16. no name ENZRXN3O-5
   shikimate 3-phosphate + phosphoenolpyruvate → 5-enolpyruvoyl-shikimate 3-phosphate + phosphate  (CCO-CYTOSOL)
   Genes: PENSP13T00000000694 or PENSP13T00000002321

17. no name ENZRXN-1481
   5-enolpyruvoyl-shikimate 3-phosphate → chorismate + phosphate  (CCO-CYTOSOL)
   Genes: PENSP13T00000005845

18. no name PABASYN-ENZRXN
   L-glutamine + chorismate → L-glutamate + 4-amino-4-deoxychorismate  (CCO-CYTOSOL)
   Genes: PENSP13T00000001647

19. no name ENZRXN-9063
   4-amino-4-deoxychorismate → H+ + pyruvate + 4-aminobenzoate  (CCO-CYTOSOL)
   Genes: PENSP13T00000001647

20. no name ENZRXN-8221
   chorismate → prephenate  (CCO-CYTOSOL)
   Genes: PENSP13T00000004621

21. no name PREPHENATEDEHYDRAT-ENZRXN
   prephenate + H+ → CO2 + H2O + 2-oxo-3-phenylpropanoate  (CCO-CYTOSOL)
   Genes: PENSP13T00000008056

22. no name ENZRXN-21870
   prephenate + NAD+ → NADH + 4-hydroxyphenylpyruvate + CO2  (CCO-CYTOSOL)
   Genes: PENSP13T00000006035

23. no name ANTHRANSYN-ENZRXN
   chorismate + L-glutamine → anthranilate + pyruvate + L-glutamate + H+  (CCO-CYTOSOL)
   Genes: PENSP13T00000002983

24. no name ENZRXN0-6543
   5-phospho-alpha-D-ribose 1-diphosphate + anthranilate → N-(5-phosphoribosyl)-anthranilate + diphosphate  (CCO-CYTOSOL)
   Genes: PENSP13T00000000196

25. no name ENZRXN-2621
   N-(5-phosphoribosyl)-anthranilate → 1-(o-carboxyphenylamino)-1'-deoxyribulose 5'-phosphate  (CCO-CYTOSOL)

26. no name ENZRXN-3684
   1-(o-carboxyphenylamino)-1'-deoxyribulose 5'-phosphate + H+ → (1S,2R)-1-C-(indol-3-yl)glycerol 3-phosphate + H2O + CO2  (CCO-CYTOSOL)

Genes: PENSP13T00000000508, PENSP13T00000002203, PENSP13T00000008056, PENSP13T00000007251, PENSP13T00000007459, PENSP13T00000005845, PENSP13T00000000694, PENSP13T00000002321, PENSP13T00000009801, PENSP13T00000010290, PENSP13T00000000196, PENSP13T00000009374, PENSP13T00000003620, PENSP13T00000001647, PENSP13T00000003286, PENSP13T00000004621, PENSP13T00000000977, PENSP13T00000003939, PENSP13T00000007228, PENSP13T00000002430, PENSP13T00000002983, PENSP13T00000006035

Subsystem: superpathway of chorismate metabolism